Alginate biosynthesis in Candidatus Thiodiazotropha endoloripes

Class: Glycan biosynthesis. Proteins placed by automatic annotation (unreviewed entries).

Other members. Genes: A3196_08575 (A0A1E2UQI0), A3196_09625 (A0A1E2UQK4)
